Transport, extracellular in Corynebacterium massiliense DSM 45435
Subsystem of EMBL GEMs Corynebacterium massiliense DSM 45435, a genome-scale metabolic model of Corynebacterium massiliense DSM 45435. It holds 36 reactions and 19 genes.
The model file names no subsystems; reactions are grouped by the subsystem or pathway that their identifiers have in BiGG, VMH, KEGG or MetaCyc, so a group may be only a fragment of its pathway.

1. 4 aminobutyrate reversible transport in via proton symport
   4-Aminobutanoate [extracellular space] + H+ [extracellular space] ⇌ 4-Aminobutanoate [cytosol] + H+ [cytosol]
   Genes: WP_022862542.1

2. Acetaldehyde reversible transport
   Acetaldehyde [extracellular space] ⇌ Acetaldehyde [cytosol]
   Genes: none (spontaneous)

3. L alanine reversible transport via proton symport
   L-Alanine [extracellular space] + H+ [extracellular space] ⇌ L-Alanine [cytosol] + H+ [cytosol]
   Genes: WP_022862266.1 or WP_022863789.1

4. Alanine-Sodium symporter
   L-Alanine [extracellular space] + Sodium [extracellular space] → L-Alanine [cytosol] + Sodium [cytosol]
   Genes: WP_022863789.1

5. Aspartate transport via proton symport (2 H)
   L-Aspartate [extracellular space] + 2 H+ [extracellular space] → L-Aspartate [cytosol] + 2 H+ [cytosol]
   Genes: WP_022863344.1

6. L-asparate transport via proton symport (3 H)
   L-Aspartate [extracellular space] + 3 H+ [extracellular space] → L-Aspartate [cytosol] + 3 H+ [cytosol]
   Genes: WP_022863730.1

7. Choline transport via proton symport
   Choline [extracellular space] + H+ [extracellular space] ⇌ Choline [cytosol] + H+ [cytosol]
   Genes: WP_022863178.1

8. CO2 transporter via diffusion
   CO2 [extracellular space] ⇌ CO2 [cytosol]
   Genes: none (spontaneous)

9. Deoxyadenosine transport in via proton symport
   Deoxyadenosine [extracellular space] + H+ [extracellular space] → Deoxyadenosine [cytosol] + H+ [cytosol]

10. D lactate transport via proton symport
   H+ [extracellular space] + D-Lactate [extracellular space] ⇌ H+ [cytosol] + D-Lactate [cytosol]
   Genes: WP_022862488.1

11. Fumarate transport via proton symport (2 H)
   Fumarate [extracellular space] + 2 H+ [extracellular space] → Fumarate [cytosol] + 2 H+ [cytosol]
   Genes: WP_022863344.1

12. Fumarate transport via proton symport (3 H)
   Fumarate [extracellular space] + 3 H+ [extracellular space] → Fumarate [cytosol] + 3 H+ [cytosol]
   Genes: WP_022863730.1

13. D-glucose transport in via proton symport
   D-Glucose [extracellular space] + H+ [extracellular space] → D-Glucose [cytosol] + H+ [cytosol]
   Genes: WP_084684376.1

14. Glycolate transport via proton symport, reversible
   Glycolate [extracellular space] + H+ [extracellular space] ⇌ Glycolate [cytosol] + H+ [cytosol]
   Genes: WP_022862488.1

15. Glycine reversible transport via proton symport
   Glycine [extracellular space] + H+ [extracellular space] ⇌ Glycine [cytosol] + H+ [cytosol]
   Genes: WP_022863789.1

16. Guanine reversible transport via proton symport
   Guanine [extracellular space] + H+ [extracellular space] → Guanine [cytosol] + H+ [cytosol]
   Genes: WP_022862899.1

17. H2O transport via diffusion
   H2O [extracellular space] ⇌ H2O [cytosol]
   Genes: none (spontaneous)

18. H2St
   Hydrogen sulfide [extracellular space] ⇌ Hydrogen sulfide [cytosol]
   Genes: none (spontaneous)

19. Hypoxanthine reversible transport via proton symport
   H+ [extracellular space] + Hypoxanthine [extracellular space] → H+ [cytosol] + Hypoxanthine [cytosol]
   Genes: WP_022862899.1

20. Potassium reversible transport  via proton symport
   H+ [extracellular space] + Potassium [extracellular space] → H+ [cytosol] + Potassium [cytosol]
   Genes: WP_022863325.1

21. Lactose transport via proton symport
   H+ [extracellular space] + Lactose [extracellular space] ⇌ H+ [cytosol] + Lactose [cytosol]

22. L lactate reversible transport via proton symport
   H+ [extracellular space] + L-Lactate [extracellular space] ⇌ H+ [cytosol] + L-Lactate [cytosol]
   Genes: WP_022862488.1

23. Malate transport via proton symport (2 H)
   2 H+ [extracellular space] + L-Malate [extracellular space] → 2 H+ [cytosol] + L-Malate [cytosol]
   Genes: WP_022863344.1

24. Malate transport via proton symport (3 H)
   3 H+ [extracellular space] + L-Malate [extracellular space] → 3 H+ [cytosol] + L-Malate [cytosol]
   Genes: WP_022863730.1

25. Sodium proton antiporter  HNA is 11
   Sodium [cytosol] + H+ [extracellular space] → H+ [cytosol] + Sodium [extracellular space]
   Genes: WP_022862259.1 or WP_022862261.1 or WP_022862956.1 or WP_022862958.1 or WP_022863852.1

26. Nicotinamide acid uptake
   Nicotinamide [extracellular space] → Nicotinamide [cytosol]

27. Ammonia reversible transport
   Ammonium [extracellular space] ⇌ Ammonium [cytosol]
   Genes: none (spontaneous)

28. NMN permease
   NMN [extracellular space] → NMN [cytosol]

29. O2 transport  diffusion
   O2 [extracellular space] ⇌ O2 [cytosol]
   Genes: none (spontaneous)

30. L proline reversible transport via proton symport
   H+ [extracellular space] + L-Proline [extracellular space] ⇌ H+ [cytosol] + L-Proline [cytosol]
   Genes: WP_022862506.1

31. Na+/Proline-L symporter
   Sodium [extracellular space] + L-Proline [extracellular space] → Sodium [cytosol] + L-Proline [cytosol]
   Genes: WP_022862506.1

32. Spermidine transport out via proton antiport
   Spermidine [cytosol] + H+ [extracellular space] → H+ [cytosol] + Spermidine [extracellular space]
   Genes: WP_084684362.1

33. Citrate transport via succinate antiport
   Succinate [cytosol] + Citrate [extracellular space] → Citrate [cytosol] + Succinate [extracellular space]
   Genes: WP_084684391.1

34. Succinate transport via proton symport (2 H)
   2 H+ [extracellular space] + Succinate [extracellular space] → 2 H+ [cytosol] + Succinate [cytosol]
   Genes: WP_022863344.1

35. Succinate transport via proton symport
   H+ [extracellular space] + Succinate [extracellular space] ⇌ H+ [cytosol] + Succinate [cytosol]
   Genes: WP_022862458.1

36. Succintate transport via proton symport (3 H)
   3 H+ [extracellular space] + Succinate [extracellular space] → 3 H+ [cytosol] + Succinate [cytosol]
   Genes: WP_022863730.1